Pentose phosphate pathway - Cronobacter dublinensis
KEGG pathway cdm00030
Organism: Cronobacter dublinensis (Prokaryotes > Bacteria > Enterobacteria > Cronobacter)
The steps and any description are KEGG's general ones. This genome's genes are matched to them by orthology.
Class: Metabolism > Carbohydrate metabolism

## Pentose phosphate pathway (Pentose phosphate cycle) (module M00004, complete in this genome)
Step 1: beta-D-Glucose 6-phosphate => D-Glucono-1,5-lactone 6-phosphate. beta-D-Glucose 6-phosphate + NADP+ <=> D-Glucono-1,5-lactone 6-phosphate + NADPH + H+ (R02736, EC 1.1.1.363, 1.1.1.49). Catalysed by glucose-6-phosphate 1-dehydrogenase: AFK67_12240. Alternatively: beta-D-Glucose 6-phosphate + NAD+ <=> D-Glucono-1,5-lactone 6-phosphate + NADH + H+ (R10907, EC 1.1.1.363). Catalysed by glucose-6-phosphate 1-dehydrogenase: AFK67_12240.
Step 2: D-Glucono-1,5-lactone 6-phosphate => 6-Phospho-D-gluconate. D-Glucono-1,5-lactone 6-phosphate + H2O <=> 6-Phospho-D-gluconate (R02035, EC 3.1.1.31). Catalysed by 6-phosphogluconolactonase: AFK67_06510.
Step 3: 6-Phospho-D-gluconate => D-Ribulose 5-phosphate. 6-Phospho-D-gluconate + NADP+ <=> D-Ribulose 5-phosphate + CO2 + NADPH + H+ (R01528, EC 1.1.1.44). Catalysed by 6-phosphogluconate dehydrogenase: AFK67_13125. Alternatively: 6-Phospho-D-gluconate + NAD+ <=> D-Ribulose 5-phosphate + CO2 + NADH + H+ (R10221, EC 1.1.1.343). Catalysed by 6-phosphogluconate dehydrogenase: AFK67_13125.
Step 4: D-Ribulose 5-phosphate <=> D-Xylulose 5-phosphate (R01529, EC 5.1.3.1). Catalysed by ribulose-phosphate 3-epimerase: AFK67_19070.
Step 5: From the product of step 3: D-Ribulose 5-phosphate <=> D-Ribose 5-phosphate. D-Ribose 5-phosphate <=> D-Ribulose 5-phosphate (R01056, EC 5.3.1.6). Catalysed by ribose 5-phosphate isomerase A: AFK67_16995.
Step 6: D-Ribose 5-phosphate + D-Xylulose 5-phosphate <=> Sedoheptulose 7-phosphate + D-Glyceraldehyde 3-phosphate. Sedoheptulose 7-phosphate + D-Glyceraldehyde 3-phosphate <=> D-Ribose 5-phosphate + D-Xylulose 5-phosphate (R01641, EC 2.2.1.1). Catalysed by transketolase: AFK67_14930, AFK67_17040.
Step 7: Sedoheptulose 7-phosphate + D-Glyceraldehyde 3-phosphate <=> D-Erythrose 4-phosphate + D-Fructose 6-phosphate (R08575, EC 2.2.1.2). Catalysed by transaldolase: AFK67_14925, AFK67_03290.
Step 8: D-Erythrose 4-phosphate + D-Xylulose 5-phosphate <=> D-Fructose 6-phosphate + D-Glyceraldehyde 3-phosphate. D-Fructose 6-phosphate + D-Glyceraldehyde 3-phosphate <=> D-Erythrose 4-phosphate + D-Xylulose 5-phosphate (R01067, EC 2.2.1.1). Catalysed by transketolase: AFK67_14930, AFK67_17040.
Step 9: D-Fructose 6-phosphate <=> alpha-D-Glucose 6-phosphate. alpha-D-Glucose 6-phosphate <=> D-Fructose 6-phosphate (R13199, EC 5.3.1.9). Catalysed by glucose-6-phosphate isomerase: pgi (AFK67_18550).
Step 10: alpha-D-Glucose 6-phosphate <=> beta-D-Glucose 6-phosphate (R02739, EC 5.3.1.9). Catalysed by glucose-6-phosphate isomerase: pgi.

## Entner-Doudoroff pathway, glucose-6P => glyceraldehyde-3P + pyruvate (module M00008, complete in this genome)
Step 1: beta-D-Glucose 6-phosphate => D-Glucono-1,5-lactone 6-phosphate. Reaction R02736 (AFK67_12240), as in step 1 of module M00004.
Step 2: D-Glucono-1,5-lactone 6-phosphate => 6-Phospho-D-gluconate. Reaction R02035 (AFK67_06510), as in step 2 of module M00004.
Step 3: 6-Phospho-D-gluconate => 2-Dehydro-3-deoxy-6-phospho-D-gluconate. 6-Phospho-D-gluconate <=> 2-Dehydro-3-deoxy-6-phospho-D-gluconate + H2O (R02036, EC 4.2.1.12). Catalysed by phosphogluconate dehydratase: AFK67_12235.
Step 4: 2-Dehydro-3-deoxy-6-phospho-D-gluconate <=> D-Glyceraldehyde 3-phosphate + Pyruvate (R05605, EC 4.1.2.14). Catalysed by 2-dehydro-3-deoxyphosphogluconate aldolase / (4S)-4-hydroxy-2-oxoglutarate aldolase: AFK67_12230.

## Formaldehyde assimilation, ribulose monophosphate pathway (module M00345, partly present)
Step 1: D-Ribulose 5-phosphate + Formaldehyde <=> D-arabino-Hex-3-ulose 6-phosphate. Reaction R05338. No gene is listed for this step.
Step 2: D-arabino-Hex-3-ulose 6-phosphate <=> D-Fructose 6-phosphate. Reaction R05339. No gene is listed for this step.
Step 3: D-Fructose 6-phosphate => D-Fructose 1,6-bisphosphate. ATP + D-Fructose 6-phosphate <=> ADP + D-Fructose 1,6-bisphosphate (R00756, EC 2.7.1.11). Catalysed by 6-phosphofructokinase 1: AFK67_20090; 6-phosphofructokinase 2: AFK67_08525.
Step 4: D-Fructose 1,6-bisphosphate <=> D-Glyceraldehyde 3-phosphate. D-Fructose 1,6-bisphosphate <=> Glycerone phosphate + D-Glyceraldehyde 3-phosphate (R01068, EC 4.1.2.13). Catalysed by fructose-bisphosphate aldolase, class II: AFK67_17020; fructose-bisphosphate aldolase, class I: AFK67_13380.

## Further reactions
* D-Ribose 5-phosphate <=> 5-Phospho-alpha-D-ribose 1-diphosphate. ATP + D-Ribose 5-phosphate <=> AMP + 5-Phospho-alpha-D-ribose 1-diphosphate (R01049, EC 2.7.6.1). Catalysed by ribose-phosphate pyrophosphokinase: AFK67_11260, AFK67_18950.
* 2-Dehydro-3-deoxy-D-gluconate => 2-Dehydro-3-deoxy-6-phospho-D-gluconate. ATP + 2-Dehydro-3-deoxy-D-gluconate <=> ADP + 2-Dehydro-3-deoxy-6-phospho-D-gluconate (R01541, EC 2.7.1.45). Catalysed by 2-dehydro-3-deoxygluconokinase: AFK67_19710, AFK67_19875.
* D-Fructose 1,6-bisphosphate => D-Fructose 6-phosphate. D-Fructose 1,6-bisphosphate + H2O <=> D-Fructose 6-phosphate + Orthophosphate (R00762, EC 3.1.3.11). Catalysed by fructose-1,6-bisphosphatase II: AFK67_00760; fructose-1,6-bisphosphatase I: AFK67_17770.
* alpha-D-Glucose 6-phosphate <=> beta-D-Fructose 6-phosphate (R02740, EC 5.3.1.9). Catalysed by glucose-6-phosphate isomerase: pgi.
* D-Gluconic acid => 6-Phospho-D-gluconate. ATP + D-Gluconic acid <=> ADP + 6-Phospho-D-gluconate (R01737, EC 2.7.1.12). Catalysed by gluconokinase: gntK (AFK67_19310).
* D-Gluconic acid <=> 2-Keto-D-gluconic acid. D-Gluconic acid + NADP+ <=> 2-Keto-D-gluconic acid + NADPH + H+ (R01739, EC 1.1.1.215). Catalysed by glyoxylate/hydroxypyruvate/2-ketogluconate reductase: AFK67_19885.
* D-Ribose <=> D-Ribose 5-phosphate. ATP + D-Ribose <=> ADP + D-Ribose 5-phosphate (R01051, EC 2.7.1.15). Catalysed by ribokinase: AFK67_20510.
* alpha-D-Ribose 1-phosphate <=> D-Ribose 5-phosphate (R01057, EC 5.4.2.2, 5.4.2.7). Catalysed by phosphoglucomutase: AFK67_06210; phosphopentomutase: AFK67_03115.
* 2-Deoxy-D-ribose 1-phosphate <=> 2-Deoxy-D-ribose 5-phosphate (R02749, EC 5.4.2.7). Catalysed by phosphopentomutase: AFK67_03115.
* 2-Deoxy-D-ribose 5-phosphate <=> D-Glyceraldehyde 3-phosphate. 2-Deoxy-D-ribose 5-phosphate <=> D-Glyceraldehyde 3-phosphate + Acetaldehyde (R01066, EC 4.1.2.4). Catalysed by deoxyribose-phosphate aldolase: AFK67_03105.
* Deoxyribose <=> 2-Deoxy-D-ribose 5-phosphate. 2-Deoxy-D-ribose 5-phosphate + ADP <=> Deoxyribose + ATP (R02750, EC 2.7.1.15). Catalysed by ribokinase: AFK67_20510.
* D-Glucose => D-Glucono-1,5-lactone. D-Glucose + Ubiquinone <=> D-Glucono-1,5-lactone + Ubiquinol (R06620, EC 1.1.5.2). Catalysed by quinoprotein glucose dehydrogenase: AFK67_03820.

## Modules complete in this genome
* Glucuronate degradation, glucuronate => pyruvate + glyceraldehyde-3P (M00061)
* Pentose phosphate pathway (Pentose phosphate cycle) (M00004)
* PRPP biosynthesis, ribose-5P => PRPP (M00005)
* Pentose phosphate pathway, oxidative phase, glucose-6P => ribulose-5P (M00006)
* Pentose phosphate pathway, non-oxidative phase, fructose-6P => ribose-5P (M00007)
* Entner-Doudoroff pathway, glucose-6P => glyceraldehyde-3P + pyruvate (M00008)
* Galacturonate degradation, bacteria, galacturonate => pyruvate + glyceraldehyde-3P (M00631)
